# RNA biosynthesis > RNA polymerase II-dependent transcription > RNA polymerase-II phosphorylation/dephosphorylation > group-III phosphatase

Organism: Zostera marina
Source: MapMan bin assignment (PLAZA 5.0)

Genes assigned to this bin (2):
- Zosma01g06510
- Zosma05g10030

Identifier: 15.3.2.4
Parent bin: RNA biosynthesis > RNA polymerase II-dependent transcription > RNA polymerase-II phosphorylation/dephosphorylation
